MapMan bin: Solute transport > carrier-mediated transport > MFS superfamily > SP family > hexose transporter (VGT)
Species: Miscanthus sinensis
Database: MapMan bin assignment (PLAZA 5.0)
Identifier: 24.2.2.1.2
Parent bin: Solute transport > carrier-mediated transport > MFS superfamily > SP family

Genes assigned to this bin (4):
- Misin01G262100
- Misin02G015400
- Misin02G258200
- MisinT316700
